Glycine, serine and threonine metabolism - Corynebacterium felinum
KEGG pathway cfeu00260
Organism: Corynebacterium felinum (Prokaryotes > Bacteria > Actinomycetota > Corynebacterium)
The steps and any description are KEGG's general ones. This genome's genes are matched to them by orthology.
Class: Metabolism > Amino acid metabolism

[Threonine biosynthesis, aspartate => homoserine => threonine (module M00018, complete in this genome)]
(1) L-Aspartate => 4-Phospho-L-aspartate. ATP + L-Aspartate <=> ADP + 4-Phospho-L-aspartate (R00480, EC 2.7.2.4). Catalysed by aspartate kinase: lysC (CFELI_00980).
(2) 4-Phospho-L-aspartate => L-Aspartate 4-semialdehyde. L-Aspartate 4-semialdehyde + Orthophosphate + NADP+ <=> 4-Phospho-L-aspartate + NADPH + H+ (R02291, EC 1.2.1.11). Catalysed by aspartate-semialdehyde dehydrogenase: asd (CFELI_00985).
(3) L-Aspartate 4-semialdehyde <=> L-Homoserine. L-Homoserine + NAD+ <=> L-Aspartate 4-semialdehyde + NADH + H+ (R01773, EC 1.1.1.3). Catalysed by homoserine dehydrogenase: hom (CFELI_05185). Alternatively: L-Homoserine + NADP+ <=> L-Aspartate 4-semialdehyde + NADPH + H+ (R01775, EC 1.1.1.3). Catalysed by homoserine dehydrogenase: hom.
(4) L-Homoserine => O-Phospho-L-homoserine. ATP + L-Homoserine <=> ADP + O-Phospho-L-homoserine (R01771, EC 2.7.1.39). Catalysed by homoserine kinase: thrB (CFELI_05190).
(5) O-Phospho-L-homoserine => L-Threonine. O-Phospho-L-homoserine + H2O <=> L-Threonine + Orthophosphate (R01466, EC 4.2.3.1). Catalysed by threonine synthase: thrC (CFELI_09725).

[Serine biosynthesis, glycerate-3P => serine (module M00020, complete in this genome)]
(1) 3-Phospho-D-glycerate <=> 3-Phosphonooxypyruvate. 3-Phospho-D-glycerate + NAD+ <=> 3-Phosphonooxypyruvate + NADH + H+ (R01513, EC 1.1.1.95). Catalysed by D-3-phosphoglycerate dehydrogenase / 2-oxoglutarate reductase: serA (CFELI_05630).
(2) 3-Phosphonooxypyruvate <=> O-Phospho-L-serine. O-Phospho-L-serine + 2-Oxoglutarate <=> 3-Phosphonooxypyruvate + L-Glutamate (R04173, EC 2.6.1.52). Catalysed by phosphoserine aminotransferase: serC (CFELI_03665).
(3) O-Phospho-L-serine => L-Serine. O-Phospho-L-serine + H2O <=> L-Serine + Orthophosphate (R00582, EC 3.1.3.3). Catalysed by phosphoserine phosphatase: serB2 (CFELI_11350).

[Glycine cleavage system (module M00621, complete in this genome)]
(1) Glycine + Lipoylprotein <=> [Protein]-S8-aminomethyldihydrolipoyllysine + CO2 (R03425, EC 1.4.4.2). Catalysed by glycine cleavage system P protein (glycine dehydrogenase): gcvP (CFELI_09640).
(2) [Protein]-S8-aminomethyldihydrolipoyllysine + Tetrahydrofolate <=> Dihydrolipoylprotein + 5,10-Methylenetetrahydrofolate + Ammonia (R04125, EC 2.1.2.10). Catalysed by glycine cleavage system T protein (aminomethyltransferase): gcvT (CFELI_09645).
(3) Dihydrolipoylprotein => Lipoylprotein. Dihydrolipoylprotein + NAD+ <=> Lipoylprotein + NADH + H+ (R03815, EC 1.8.1.4). Catalysed by dihydrolipoyl dehydrogenase: lpd (CFELI_01135).
(4) From the substrate of step 2: Glycine + Tetrahydrofolate => Ammonia + 5,10-Methylenetetrahydrofolate. Glycine + Tetrahydrofolate + NAD+ <=> 5,10-Methylenetetrahydrofolate + Ammonia + CO2 + NADH + H+ (R01221, EC 1.4.1.27). Catalysed by glycine cleavage system P protein (glycine dehydrogenase): gcvP; dihydrolipoyl dehydrogenase: lpd; glycine cleavage system T protein (aminomethyltransferase): gcvT; glycine cleavage system H protein: gcvH (CFELI_09650).

[Further reactions]
- Glycine <=> L-Serine. 5,10-Methylenetetrahydrofolate + Glycine + H2O <=> Tetrahydrofolate + L-Serine (R00945, EC 2.1.2.1). Catalysed by glycine hydroxymethyltransferase: glyA1 (CFELI_04485).
- L-Serine => Pyruvate. L-Serine <=> Pyruvate + Ammonia (R00220, EC 4.3.1.17, 4.3.1.19). Catalysed by L-serine dehydratase: sdaA (CFELI_07595); threonine dehydratase: tdcB (CFELI_05435), ilvA (CFELI_09155).
- L-Threonine => 2-Oxobutanoate. L-Threonine <=> 2-Oxobutanoate + Ammonia (R00996, EC 4.3.1.19). Catalysed by threonine dehydratase: tdcB, ilvA.
- L-Serine => L-Tryptophan. L-Serine + Indoleglycerol phosphate <=> L-Tryptophan + D-Glyceraldehyde 3-phosphate + H2O (R02722, EC 4.2.1.20). Catalysed by tryptophan synthase alpha chain: trpA (CFELI_14275); tryptophan synthase beta chain: trpB1 (CFELI_14245), trpB2 (CFELI_14270).
- D-Glycerate => 2-Phospho-D-glycerate. D-Glycerate + ATP <=> 2-Phospho-D-glycerate + ADP (R08572, EC 2.7.1.165). Catalysed by glycerate 2-kinase: garK (CFELI_05085), glxK (CFELI_08915).
- 2-Phospho-D-glycerate <=> 3-Phospho-D-glycerate (R01518, EC 5.4.2.11). Catalysed by 2,3-bisphosphoglycerate-dependent phosphoglycerate mutase: gpmA (CFELI_01275).

[Modules complete in this genome]
- Serine biosynthesis, glycerate-3P => serine (M00020)
- Threonine biosynthesis, aspartate => homoserine => threonine (M00018)
- Glycine cleavage system (M00621)
